# Cyanoamino acid metabolism - Pistacia vera (pistachio)
KEGG pathway pvy00460
Organism: Pistacia vera (pistachio) (Eukaryotes > Plants > Eudicots > Sumac family)
Projected from a reference pathway through KEGG orthologs, so not all of it need apply to this organism.
Class: Metabolism > Metabolism of other amino acids

[Reactions]
  Formamide => Ammonia. Formamide + H2O <=> Formate + Ammonia (R00524, EC 3.5.1.49). Catalysed by formamidase: 116111347, 116137517.
  Hydrogen cyanide + L-Cysteine => 3-Cyano-L-alanine. L-Cysteine + Hydrogen cyanide <=> Hydrogen sulfide + 3-Cyano-L-alanine (R03524, EC 4.4.1.9). Catalysed by L-3-cyanoalanine synthase/ cysteine synthase: 116134250.
  3-Cyano-L-alanine => L-Aspartate. 3-Cyano-L-alanine + 2 H2O <=> L-Aspartate + Ammonia (R00486, EC 3.5.5.4). Catalysed by beta-cyano-L-alanine hydratase/nitrilase: 116105637.
  L-Asparagine => L-Aspartate. L-Asparagine + H2O <=> L-Aspartate + Ammonia (R00485, EC 3.5.1.1). Catalysed by L-asparaginase / beta-aspartyl-peptidase: 116125387, 116125627, 116146298, 116146345.
  3-Cyano-L-alanine => L-Asparagine. L-Asparagine <=> 3-Cyano-L-alanine + H2O (R01267, EC 3.5.5.4, 4.2.1.65). Catalysed by beta-cyano-L-alanine hydratase/nitrilase: 116105637.
  3-Cyano-L-alanine => gamma-Glutamyl-beta-cyanoalanine. 3-Cyano-L-alanine + L-Glutamate <=> gamma-Glutamyl-beta-cyanoalanine + H2O (R03970, EC 2.3.2.2). Catalysed by gamma-glutamyltranspeptidase / glutathione hydrolase / leukotriene-C4 hydrolase: 116121265, 116126040.
  3-Aminopropiononitrile => gamma-Glutamyl-beta-aminopropiononitrile. 3-Aminopropiononitrile + L-Glutamate <=> gamma-Glutamyl-beta-aminopropiononitrile + H2O (R03971, EC 2.3.2.2). Catalysed by gamma-glutamyltranspeptidase / glutathione hydrolase / leukotriene-C4 hydrolase: 116121265, 116126040.
  Dhurrin => (S)-4-Hydroxymandelonitrile. Dhurrin + H2O <=> (S)-4-Hydroxymandelonitrile + beta-D-Glucose (R10035, EC 3.2.1.21). Catalysed by beta-glucosidase: 116113923, 116114274, 116114302, 116114304, 116114317, 116119844, 116125445, 116126293, 116128054, 116128055, 116129692, 116133208, 116133209, 116133210, 116133211, 116133212, 116133213, 116133219, 116133239, 116133240, 116133241, 116133242, 116133243, 116133244, 116141144; beta-glucosidase: 116105093, 116112485, 116112486, 116116560, 116116599, 116129808, 116136145, 116136213, 116136217, 116145756, 116145764; beta-glucosidase: 116105926, 116105928, 116111336, 116117483, 116117544, 116122332, 116123285, 116123286.
  Glycine <=> L-Serine. 5,10-Methylenetetrahydrofolate + Glycine + H2O <=> Tetrahydrofolate + L-Serine (R00945, EC 2.1.2.1). Catalysed by glycine hydroxymethyltransferase: 116110050, 116123294, 116124778, 116131490, 116136957, 116137681, 116140086, 116143940.
  Mandelonitrile => Hydrogen cyanide. Mandelonitrile <=> Hydrogen cyanide + Benzaldehyde (R01767, EC 4.1.2.10). Catalysed by (R)-mandelonitrile lyase: 116104932.
  Prunasin => Mandelonitrile. Prunasin + H2O <=> Mandelonitrile + D-Glucose (R02558, EC 3.2.1.21). Catalysed by beta-glucosidase: 116113923, 116114274, 116114302, 116114304, 116114317, 116119844, 116125445, 116126293, 116128054, 116128055, 116129692, 116133208, 116133209, 116133210, 116133211, 116133212, 116133213, 116133219, 116133239, 116133240, 116133241, 116133242, 116133243, 116133244, 116141144; beta-glucosidase: 116105093, 116112485, 116112486, 116116560, 116116599, 116129808, 116136145, 116136213, 116136217, 116145756, 116145764; beta-glucosidase: 116105926, 116105928, 116111336, 116117483, 116117544, 116122332, 116123285, 116123286.
  Amygdalin => Prunasin. Prunasin + D-Glucose <=> Amygdalin + H2O (R02985, EC 3.2.1.21). Catalysed by beta-glucosidase: 116113923, 116114274, 116114302, 116114304, 116114317, 116119844, 116125445, 116126293, 116128054, 116128055, 116129692, 116133208, 116133209, 116133210, 116133211, 116133212, 116133213, 116133219, 116133239, 116133240, 116133241, 116133242, 116133243, 116133244, 116141144; beta-glucosidase: 116105093, 116112485, 116112486, 116116560, 116116599, 116129808, 116136145, 116136213, 116136217, 116145756, 116145764; beta-glucosidase: 116105926, 116105928, 116111336, 116117483, 116117544, 116122332, 116123285, 116123286.
  Lotaustralin => (2R)-2-Hydroxy-2-methylbutanenitrile. Lotaustralin + H2O <=> (2R)-2-Hydroxy-2-methylbutanenitrile + beta-D-Glucose (R10039, EC 3.2.1.21). Catalysed by beta-glucosidase: 116113923, 116114274, 116114302, 116114304, 116114317, 116119844, 116125445, 116126293, 116128054, 116128055, 116129692, 116133208, 116133209, 116133210, 116133211, 116133212, 116133213, 116133219, 116133239, 116133240, 116133241, 116133242, 116133243, 116133244, 116141144; beta-glucosidase: 116105093, 116112485, 116112486, 116116560, 116116599, 116129808, 116136145, 116136213, 116136217, 116145756, 116145764; beta-glucosidase: 116105926, 116105928, 116111336, 116117483, 116117544, 116122332, 116123285, 116123286.
  Linamarin => Acetone cyanohydrin. Linamarin + H2O <=> Acetone cyanohydrin + beta-D-Glucose (R10040, EC 3.2.1.21). Catalysed by beta-glucosidase: 116113923, 116114274, 116114302, 116114304, 116114317, 116119844, 116125445, 116126293, 116128054, 116128055, 116129692, 116133208, 116133209, 116133210, 116133211, 116133212, 116133213, 116133219, 116133239, 116133240, 116133241, 116133242, 116133243, 116133244, 116141144; beta-glucosidase: 116105093, 116112485, 116112486, 116116560, 116116599, 116129808, 116136145, 116136213, 116136217, 116145756, 116145764; beta-glucosidase: 116105926, 116105928, 116111336, 116117483, 116117544, 116122332, 116123285, 116123286.
